Proteasome - Nanobdella aerobiophila
KEGG pathway naer03050
Organism: Nanobdella aerobiophila (Prokaryotes > Archaea > Nanobdellota > Nanobdella)
Derived from the reference map by orthology, which does not show that the pathway is active here.
Only part of this genome's gene assignments is listed here.
Class: Genetic Information Processing > Folding, sorting and degradation

The proteasome is a protein-destroying apparatus involved in many essential cellular functions, such as regulation of cell cycle, cell differentiation, signal transduction pathways, antigen processing for appropriate immune responses, stress signaling, inflammatory responses, and apoptosis. It is capable of degrading a variety of cellular proteins in a rapid and timely fashion and most substrate proteins are modified by ubiquitin before their degradation by the proteasome. The proteasome is a large protein complex consisting of a proteolytic core called the 20S particle and ancillary factors that regulate its activity in various ways. The most common form is the 26S proteasome containing one 20S core particle and two 19S regulatory particles that enable the proteasome to degrade ubiquitinated proteins by an ATP-dependent mechanism. Another form is the immunoproteasome containing two 11S regulatory particles, PA28 alpha and PA28 beta, which are induced by interferon gamma under the conditions of intensified immune response. Other regulatory particles include PA28 gamma and PA200. Although PA28 gamma also belongs to a family of activators of the 20S proteasome, it is localized within the nucleus and forms a homoheptamer. PA28 gamma has been implicated in the regulation of cell cycle progression and apoptosis. PA200 has been identified as a large nuclear protein that stimulates proteasomal hydrolysis of peptides.

## Genes
MJ1_0090: proteasome alpha subunit [K03432; EC 3.4.25.1]
